Coenzyme metabolism > coenzyme A biosynthesis > pantothenate kinase
Solanum tuberosum, MapMan bin assignment (PLAZA 5.0)

Identifier: 7.4.2
Parent bin: Coenzyme metabolism > coenzyme A biosynthesis

Genes assigned to this bin (2):
- LOC102587678 (pantothenate kinase 2)
- LOC102588717 (pantothenate kinase 1)
